A KEGG organism pathway
Organism: Persephonella marina (Prokaryotes > Bacteria > Aquificota > Persephonella)
The steps and any description are KEGG's general ones. This genome's genes are matched to them by orthology.

## Reaction sequence 1
(1) GTP => Formamidopyrimidine nucleoside triphosphate. GTP + H2O <=> Formamidopyrimidine nucleoside triphosphate (R00428, EC 3.5.4.16). Catalysed by GTP cyclohydrolase IA: folE (PERMA_0904).
(2) Formamidopyrimidine nucleoside triphosphate => 2,5-Diaminopyrimidine nucleoside triphosphate. Formamidopyrimidine nucleoside triphosphate + H2O <=> 2,5-Diaminopyrimidine nucleoside triphosphate + Formate (R05046, EC 3.5.4.16). Catalysed by GTP cyclohydrolase IA: folE.
(3) 2,5-Diaminopyrimidine nucleoside triphosphate <=> 2,5-Diamino-6-(5'-triphosphoryl-3',4'-trihydroxy-2'-oxopentyl)-amino-4-oxopyrimidine (R05048, EC 3.5.4.16). Catalysed by GTP cyclohydrolase IA: folE.
(4) 2,5-Diamino-6-(5'-triphosphoryl-3',4'-trihydroxy-2'-oxopentyl)-amino-4-oxopyrimidine => 7,8-Dihydroneopterin 3'-triphosphate. 7,8-Dihydroneopterin 3'-triphosphate + H2O <=> 2,5-Diamino-6-(5'-triphosphoryl-3',4'-trihydroxy-2'-oxopentyl)-amino-4-oxopyrimidine (R04639, EC 3.5.4.16). Catalysed by GTP cyclohydrolase IA: folE.
(5) 7,8-Dihydroneopterin 3'-triphosphate => 6-Carboxy-5,6,7,8-tetrahydropterin. 7,8-Dihydroneopterin 3'-triphosphate + H2O <=> 6-Carboxy-5,6,7,8-tetrahydropterin + Acetaldehyde + Triphosphate (R09959, EC 4.1.2.50). Catalysed by 6-pyruvoyltetrahydropterin/6-carboxytetrahydropterin synthase: PERMA_0330, PERMA_1385.
(6) 6-Carboxy-5,6,7,8-tetrahydropterin => 7-Carboxy-7-carbaguanine. 6-Carboxy-5,6,7,8-tetrahydropterin <=> 7-Carboxy-7-carbaguanine + Ammonia (R10002, EC 4.3.99.3). Catalysed by 7-carboxy-7-deazaguanine synthase: PERMA_1320.
(7) 7-Carboxy-7-carbaguanine => 7-Cyano-7-carbaguanine. 2 ATP + Ammonia + 7-Carboxy-7-carbaguanine <=> 2 AMP + 2 Diphosphate + 7-Cyano-7-carbaguanine (R09978, EC 6.3.4.20). Catalysed by 7-cyano-7-deazaguanine synthase: PERMA_1976.
(8) 7-Cyano-7-carbaguanine => 7-Aminomethyl-7-carbaguanine. 7-Aminomethyl-7-carbaguanine + 2 NADP+ <=> 7-Cyano-7-carbaguanine + 2 NADPH + 2 H+ (R07605, EC 1.7.1.13). Catalysed by 7-cyano-7-deazaguanine reductase: queF (PERMA_0360).

## Further reactions
* 6-(Hydroxymethyl)-7,8-dihydropterin => 6-Hydroxymethyl-7,8-dihydropterin diphosphate. ATP + 6-(Hydroxymethyl)-7,8-dihydropterin <=> AMP + 6-Hydroxymethyl-7,8-dihydropterin diphosphate (R03503, EC 2.7.6.3). Catalysed by 2-amino-4-hydroxy-6-hydroxymethyldihydropteridine diphosphokinase: folK (PERMA_2015).
* 6-(Hydroxymethyl)-7,8-dihydropterin => Dihydropteroate. 6-(Hydroxymethyl)-7,8-dihydropterin + 4-Aminobenzoate <=> Dihydropteroate + H2O (R03066, EC 2.5.1.15). Catalysed by dihydropteroate synthase: folP (PERMA_1675).
* 6-Hydroxymethyl-7,8-dihydropterin diphosphate => Dihydropteroate. 6-Hydroxymethyl-7,8-dihydropterin diphosphate + 4-Aminobenzoate <=> Diphosphate + Dihydropteroate (R03067, EC 2.5.1.15). Catalysed by dihydropteroate synthase: folP.
* Dihydropteroate => Dihydrofolate. ATP + Dihydropteroate + L-Glutamate <=> ADP + Orthophosphate + Dihydrofolate (R02237, EC 6.3.2.12, 6.3.2.17). Catalysed by dihydrofolate synthase / folylpolyglutamate synthase: PERMA_0632.
* GTP => 2,5-Diamino-6-(5-phospho-D-ribosylamino)pyrimidin-4(3H)-one. GTP + 4 H2O <=> Formate + 2,5-Diamino-6-(5-phospho-D-ribosylamino)pyrimidin-4(3H)-one + 2 Orthophosphate (R00425, EC 3.5.4.25). Catalysed by 3,4-dihydroxy 2-butanone 4-phosphate synthase / GTP cyclohydrolase II: PERMA_1569.
* 7,8-Dihydroneopterin 3'-triphosphate => 6-Pyruvoyltetrahydropterin. 7,8-Dihydroneopterin 3'-triphosphate <=> 6-Pyruvoyltetrahydropterin + Triphosphate (R04286, EC 4.2.3.12). Catalysed by 6-pyruvoyltetrahydropterin/6-carboxytetrahydropterin synthase: PERMA_0330, PERMA_1385.
* GTP => (8S)-3',8-Cyclo-7,8-dihydroguanosine 5'-triphosphate. GTP + S-Adenosyl-L-methionine + Reduced acceptor <=> (8S)-3',8-Cyclo-7,8-dihydroguanosine 5'-triphosphate + 5'-Deoxyadenosine + L-Methionine + Acceptor (R09394, EC 4.1.99.22). Catalysed by GTP 3',8-cyclase: moaA (PERMA_0781).
* Precursor Z => Molybdopterin. Precursor Z + 2 Thiocarboxy-[sulfur-carrier protein] <=> Molybdopterin + 2 Sulfur-carrier protein (R09395, EC 2.8.1.12). Catalysed by molybdopterin synthase catalytic subunit: moaE (PERMA_0161).
* Tetrahydrofolate <=> THF-L-glutamate. ATP + Tetrahydrofolate + L-Glutamate <=> ADP + Orthophosphate + THF-L-glutamate (R00942, EC 6.3.2.17). Catalysed by dihydrofolate synthase / folylpolyglutamate synthase: PERMA_0632.
* 7,8-Dihydrobiopterin => Tetrahydrobiopterin. Tetrahydrobiopterin + NADP+ <=> 7,8-Dihydrobiopterin + NADPH + H+ (R11765, EC 1.5.1.33). Catalysed by pteridine reductase: PERMA_0966.
* Molybdoenzyme molybdenum cofactor => Guanylyl molybdenum cofactor. Molybdoenzyme molybdenum cofactor + GTP <=> Guanylyl molybdenum cofactor + Diphosphate (R11581, EC 2.7.7.77). Catalysed by molybdenum cofactor guanylyltransferase: PERMA_1656.
* Chorismate => 4-Amino-4-deoxychorismate. Chorismate + L-Glutamine <=> 4-Amino-4-deoxychorismate + L-Glutamate (R01716, EC 2.6.1.85). Catalysed by para-aminobenzoate synthetase component I: PERMA_1545.
* 4-Amino-4-deoxychorismate => 4-Aminobenzoate. 4-Amino-4-deoxychorismate <=> 4-Aminobenzoate + Pyruvate (R05553, EC 4.1.3.38). Catalysed by 4-amino-4-deoxychorismate lyase: PERMA_1633.
* Biopterin => Tetrahydrobiopterin. Tetrahydrobiopterin + 2 NADP+ <=> Biopterin + 2 NADPH + 2 H+ (R01812, EC 1.5.1.33). Catalysed by pteridine reductase: PERMA_0966.
* Biopterin => 7,8-Dihydrobiopterin. 7,8-Dihydrobiopterin + NADP+ <=> Biopterin + NADPH + H+ (R12644, EC 1.5.1.33). Catalysed by pteridine reductase: PERMA_0966.
* THF-polyglutamate <=> THF-polyglutamate. ATP + THF-polyglutamate(n) + L-Glutamate <=> ADP + Orthophosphate + THF-polyglutamate(n+1) (R04241, EC 6.3.2.17). Catalysed by dihydrofolate synthase / folylpolyglutamate synthase: PERMA_0632.

## Other genes on the map
* PERMA_1566: molybdenum cofactor biosynthesis bifunctional protein: molybdenum cofactor biosynthesis protein C/molybdenum cofactor biosynthesis protein
* PERMA_1120: molybdenum cofactor biosynthesis protein

The pathway described above: Folate biosynthesis - Persephonella marina
KEGG pathway pmx00790
Class: Metabolism > Metabolism of cofactors and vitamins

## Modules complete in this genome
* PreQ1 biosynthesis, GTP => 7-Aminomethyl-7-deazaguanine (M00988)
